Pathway: Homologous recombination - Terriglobus albidus
KEGG pathway talb03440
Organism: Terriglobus albidus (Prokaryotes > Bacteria > Acidobacteriota > Terriglobus)
Projected from a reference pathway through KEGG orthologs, so not all of it need apply to this organism.
Class: Genetic Information Processing > Replication and repair

Genes
* recJ (FTW19_15395): single-stranded-DNA-specific exonuclease RecJ [K07462; EC 3.1.-.-]
* FTW19_19720: single-stranded DNA-binding protein [K03111]
* recO (FTW19_19580): DNA repair protein RecO [K03584]
* recR (FTW19_11350): recombination protein RecR [K06187]
* FTW19_14445: recombinase RecA [K03553]
* recA (FTW19_19050): recombinase RecA [K03553]
* ruvA (FTW19_02415): Holliday junction branch migration protein RuvA [K03550]
* ruvB (FTW19_01390): Holliday junction branch migration DNA helicase RuvB [K03551; EC 5.6.2.4]
* ruvC (FTW19_15530): crossover junction endodeoxyribonuclease RuvC [K01159; EC 3.1.21.10]
* recG (FTW19_08740): ATP-dependent DNA helicase RecG [K03655; EC 5.6.2.4]
* dnaE (FTW19_14775): DNA polymerase III subunit alpha [K02337; EC 2.7.7.7]
* FTW19_02685: DNA polymerase III subunit beta [K02338; EC 2.7.7.7]
* dnaX (FTW19_11360): DNA polymerase III subunit gamma/tau [K02343; EC 2.7.7.7]
* holA (FTW19_24360): DNA polymerase III subunit delta [K02340; EC 2.7.7.7]
* FTW19_16645: DNA polymerase III subunit [K02341; EC 2.7.7.7]
* priA (FTW19_24265): primosomal protein N' [K04066; EC 5.6.2.4]
